One subsystem of EMBL GEMs Woodsholea maritima DSM 17123, a genome-scale metabolic model of Woodsholea maritima DSM 17123: 18 reactions and 15 genes.
The model file names no subsystems; reactions are grouped by the subsystem or pathway that their identifiers have in BiGG, VMH, KEGG or MetaCyc, so a group may be only a fragment of its pathway.

- H+ + 2 Pyruvate → (S)-2-Acetolactate + CO2 in the cytosol. Acetolactate synthase (EC 2.2.1.6), encoded by WP_019961665.1.
- (R)-2,3-Dihydroxy-3-methylbutanoate + NADP+ ⇌ (S)-2-Acetolactate + H+ + NADPH in the cytosol. Ketol-acid reductoisomerase (2,3-dihydroxy-3-methylbutanoate) (EC 1.1.1.86), encoded by WP_019960790.1 or WP_019961261.1.
- (R)-2,3-Dihydroxy-3-methylbutanoate → 3-Methyl-2-oxobutanoate + H2O in the cytosol. Dihydroxy-acid dehydratase (2,3-dihydroxy-3-methylbutanoate) (EC 4.2.1.9), encoded by WP_019960789.1.
- 3-Methyl-2-oxobutanoate + Acetyl-CoA + H2O → 3-Carboxy-3-hydroxy-4-methylpentanoate + CoA + H+ in the cytosol. 2-isopropylmalate synthase (EC 2.3.3.13), encoded by WP_019960793.1 or WP_019960896.1 or WP_019962205.1.
- 2-Isopropylmaleate + H2O ⇌ 3-Carboxy-3-hydroxy-4-methylpentanoate in the cytosol. 2-isopropylmalate hydratase (EC 4.2.1.33), encoded by WP_019960795.1 or (WP_019960795.1 and WP_019960796.1).
- H2O + NAD+ + L-Valine ⇌ 3-Methyl-2-oxobutanoate + H+ + NADH + Ammonium in the cytosol. Valine dehydrogenase (EC 1.4.1.23, 1.4.1.9), encoded by WP_019961941.1.
- 2-Oxoglutarate + L-Valine ⇌ 3-Methyl-2-oxobutanoate + L-Glutamate in the cytosol. Valine transaminase (EC 2.6.1.6), encoded by WP_019959993.1 or WP_019960794.1.
- 2-Oxoglutarate + L-Isoleucine ⇌ (S)-3-Methyl-2-oxopentanoate + L-Glutamate in the cytosol. Isoleucine transaminase (EC 2.6.1.42), encoded by WP_019959993.1 or WP_019960794.1.
- 2-Oxoglutarate + L-Leucine ⇌ 4-Methyl-2-oxopentanoate + L-Glutamate in the cytosol. Leucine transaminase (EC 2.6.1.67), encoded by WP_019959993.1.
- 4-Methyl-2-oxopentanoate + L-Glutamate → 2-Oxoglutarate + L-Leucine in the cytosol. Leucine transaminase (irreversible) (EC 2.6.1.67), encoded by WP_019960794.1.
- H2O + L-Leucine + NAD+ ⇌ 4-Methyl-2-oxopentanoate + H+ + NADH + Ammonium in the cytosol. L leucine dehydrogenase (EC 1.4.1.9), encoded by WP_019961941.1.
- 3-Carboxy-2-hydroxy-4-methylpentanoate + NAD+ → 3-Carboxy-4-methyl-2-oxopentanoate + H+ + NADH in the cytosol. 3-isopropylmalate dehydrogenase (EC 1.1.1.85), encoded by WP_019960797.1.
- 3-Carboxy-4-methyl-2-oxopentanoate + H+ → 4-Methyl-2-oxopentanoate + CO2 in the cytosol. 2-Oxo-4-methyl-3-carboxypentanoate decarboxylation (EC 1.1.1.85), encoded by WP_019960797.1 (can also be spontaneous).
- 3-Carboxy-2-hydroxy-4-methylpentanoate ⇌ 2-Isopropylmaleate + H2O in the cytosol. 3-isopropylmalate dehydratase (EC 4.2.1.33), encoded by WP_019960795.1 or (WP_019960795.1 and WP_019960796.1).
- L-Threonine → 2-Oxobutanoate + Ammonium in the cytosol. L-threonine deaminase (EC 4.3.1.19), encoded by WP_019961674.1 or WP_019961768.1.
- 2-Oxobutanoate + H+ + Pyruvate → (S)-2-Aceto-2-hydroxybutanoate + CO2 in the cytosol. 2-aceto-2-hydroxybutanoate synthase (EC 2.2.1.6), no gene assigned.
- (S)-2-Aceto-2-hydroxybutanoate + H+ + NADPH ⇌ (R)-2,3-Dihydroxy-3-methylpentanoate + NADP+ in the cytosol. Ketol-acid reductoisomerase (2-Acetolactate) (EC 1.1.1.86), encoded by WP_019960790.1 or WP_019961261.1.
- (R)-2,3-Dihydroxy-3-methylpentanoate → (S)-3-Methyl-2-oxopentanoate + H2O in the cytosol. Dihydroxy-acid dehydratase (2,3-dihydroxy-3-methylpentanoate) (EC 4.2.1.9), encoded by WP_019960789.1.

Subsystem: Valine, leucine, and isoleucine metabolism